# Degradation of flavonoids - Citrobacter rodentium
KEGG pathway cro00946
Organism: Citrobacter rodentium (Prokaryotes > Bacteria > Enterobacteria > Citrobacter)
Genes are placed on KEGG's reference pathway by orthology. The organism may not use every step.
Class: Metabolism > Biosynthesis of other secondary metabolites

Flavonoids are polyphenolic compounds with the C6-C3-C6 skeleton structure. Natural flavonoids, including their O-glycoside and C-glycoside forms, are synthesized as plant secondary metabolites and thus ubiquitously found in foods of plant origin. Because of the potential health benefits of dietary flavonoids, there has been much interest in characterizing the involvement of gut microbiome and identifying key metabolites and their interactions. For example, equol metabolized from soy products is known to have estrogenic activity.

## Reactions
5,7,8-Trihydroxy-2-(4-hydroxyphenyl)-2,3-dihydro-4H-chromen-4-one <=> (2E,4E)-2,4-Dihydroxy-4-[6-(4-hydroxyphenyl)-2,4-dioxodihydro-2H-pyran-3(4H)-ylidene]but-2-enoate (R13075). Catalysed by naringenin degradation protein FdeC: ROD_14011.
5-(4-Hydroxyphenyl)-3-oxovalero-delta-lactone => 5-Hydroxy-5-(4-hydroxyphenyl)-3-oxopentanoate. 5-(4-Hydroxyphenyl)-3-oxovalero-delta-lactone + H2O <=> 5-Hydroxy-5-(4-hydroxyphenyl)-3-oxopentanoate (R13077). Catalysed by naringenin degradation protein FdeB: ROD_14001.
Daidzin => Daidzein. Daidzin + H2O <=> Daidzein + beta-D-Glucose (R13051, EC 3.2.1.21). Catalysed by beta-glucosidase: ROD_13571, bglX (ROD_22511).
Genistin => Genistein. Genistin + H2O <=> Genistein + beta-D-Glucose (R13052, EC 3.2.1.21). Catalysed by beta-glucosidase: ROD_13571, bglX.
Isoquercitrin => Quercetin. Isoquercitrin + H2O <=> Quercetin + beta-D-Glucose (R13065, EC 3.2.1.21). Catalysed by beta-glucosidase: ROD_13571, bglX.
Naringenin 7-O-beta-D-glucoside => Naringenin. Naringenin 7-O-beta-D-glucoside + H2O <=> Naringenin + beta-D-Glucose (R13081, EC 3.2.1.21). Catalysed by beta-glucosidase: ROD_13571, bglX.
